Oxidative phosphorylation - Ancylobacter polymorphus
KEGG pathway apol00190
Organism: Ancylobacter polymorphus (Prokaryotes > Bacteria > Alphaproteobacteria > Ancylobacter)
Derived from the reference map by orthology, which does not show that the pathway is active here.
Class: Metabolism > Energy metabolism

Reactions:
* Succinate + Quinone => Fumarate + Hydroquinone. Quinone + Succinate <=> Hydroquinone + Fumarate (R02164, EC 1.3.5.1). Catalysed by succinate dehydrogenase flavoprotein subunit: sdhA (K9D25_07950); succinate dehydrogenase iron-sulfur subunit: K9D25_07955; succinate dehydrogenase cytochrome b subunit: sdhC (K9D25_07940); succinate dehydrogenase membrane anchor subunit: sdhD (K9D25_07945).
* Ubiquinone + NADH + H+ => Ubiquinol + NAD+. Ubiquinone + NADH + H+ + 4 H+ <=> Ubiquinol + NAD+ + 4 H+ (R11945, EC 7.1.1.2). Catalysed by NADH-quinone oxidoreductase subunit A: K9D25_14850; NADH-quinone oxidoreductase subunit B: K9D25_14855; NADH-quinone oxidoreductase subunit C: K9D25_14860; NADH-quinone oxidoreductase subunit D: K9D25_14865; NADH-quinone oxidoreductase subunit E: nuoE (K9D25_14870); NADH-quinone oxidoreductase subunit F: nuoF (K9D25_14875); NADH-quinone oxidoreductase subunit G: nuoG (K9D25_14880); NADH-quinone oxidoreductase subunit H: nuoH (K9D25_14885); NADH-quinone oxidoreductase subunit I: nuoI (K9D25_14895); NADH-quinone oxidoreductase subunit J: K9D25_14900; NADH-quinone oxidoreductase subunit K: nuoK (K9D25_14905); NADH-quinone oxidoreductase subunit L: nuoL (K9D25_14910); NADH-quinone oxidoreductase subunit M: K9D25_14915; NADH-quinone oxidoreductase subunit N: nuoN (K9D25_14920).

Other genes on the map:
* K9D25_06905: NAD(P)/FAD-dependent oxidoreductase [K03885; EC 1.6.5.9]
* petA (K9D25_12570): ubiquinol-cytochrome c reductase iron-sulfur subunit [K00411; EC 7.1.1.8]
* K9D25_12565: cytochrome b/b6 [K00412]
* K9D25_12560: cytochrome c1 [K00413]
* K9D25_20980: heme o synthase [K02257; EC 2.5.1.141]
* cyoD (K9D25_02325): cytochrome o ubiquinol oxidase subunit IV [K02300]
* K9D25_20965: cytochrome c oxidase subunit 3 [K02276; EC 7.1.1.9]
* ctaD (K9D25_20985): cytochrome c oxidase subunit I [K02274; EC 7.1.1.9]
* ctaD (K9D25_11835): cytochrome c oxidase subunit I [K15408; EC 7.1.1.9]
* coxB (K9D25_20990): cytochrome c oxidase subunit II [K02275; EC 7.1.1.9]
* K9D25_20970: cytochrome c oxidase assembly protein [K02258]
* K9D25_16170: COX15/CtaA family protein [K02259; EC 1.17.99.9]
* ccoN (K9D25_03275): cytochrome-c oxidase, cbb3-type subunit I [K00404; EC 7.1.1.9]
* ccoN (K9D25_06985): cytochrome-c oxidase, cbb3-type subunit I [K00404; EC 7.1.1.9]
* ccoO (K9D25_03270): cytochrome-c oxidase, cbb3-type subunit II [K00405]
* ccoO (K9D25_06990): cytochrome-c oxidase, cbb3-type subunit II [K00405]
* K9D25_03265: cbb3-type cytochrome c oxidase subunit 3 [K00407]
* ccoP (K9D25_03260): cytochrome-c oxidase, cbb3-type subunit III [K00406]
* ccoP (K9D25_07000): cytochrome-c oxidase, cbb3-type subunit III [K00406]
* coxB (K9D25_11840): cytochrome c oxidase subunit II [K02826; EC 7.1.1.5]
* K9D25_02320: cytochrome c oxidase subunit 3 [K02299]
* K9D25_02315: cbb3-type cytochrome c oxidase subunit I [K02298; EC 7.1.1.3]
* K9D25_02310: COX aromatic rich motif-containing protein [K02297; EC 7.1.1.3]
* K9D25_11525: cytochrome ubiquinol oxidase subunit I [K00425; EC 7.1.1.7]
* K9D25_20865: cytochrome ubiquinol oxidase subunit I [K00425; EC 7.1.1.7]
* cydB (K9D25_11520): cytochrome d ubiquinol oxidase subunit II [K00426; EC 7.1.1.7]
* cydB (K9D25_20870): cytochrome d ubiquinol oxidase subunit II [K00426; EC 7.1.1.7]
* K9D25_11160: cytochrome c family protein [K08738]
* K9D25_19085: cytochrome c family protein [K08738]
* K9D25_21825: c-type cytochrome [K08738]
* atpA (K9D25_07240): F0F1 ATP synthase subunit alpha [K02111; EC 7.1.2.2, 7.2.2.1]
* atpD (K9D25_07250): F0F1 ATP synthase subunit beta [K02112; EC 7.1.2.2, 7.2.2.1]
* K9D25_07245: F0F1 ATP synthase subunit gamma [K02115]
* K9D25_07235: F0F1 ATP synthase subunit delta [K02113]
* K9D25_07255: F0F1 ATP synthase subunit epsilon [K02114]
* K9D25_03510: F0F1 ATP synthase subunit A [K02108]
* K9D25_03495: ATP F0F1 synthase subunit B [K02109]
* K9D25_03500: F0F1 ATP synthase subunit B [K02109]
* K9D25_03505: F0F1 ATP synthase subunit C [K02110]
* ppa (K9D25_10455): inorganic diphosphatase [K01507; EC 3.6.1.1]
* K9D25_18600: RNA degradosome polyphosphate kinase [K00937; EC 2.7.4.1]
* ppk2 (K9D25_04670): polyphosphate kinase 2 [K22468; EC 2.7.4.34]
* ppk2 (K9D25_08825): polyphosphate kinase 2 [K22468; EC 2.7.4.34]
* ppk2 (K9D25_24270): polyphosphate kinase 2 [K22468; EC 2.7.4.34]

Modules complete in this genome:
* Cytochrome c oxidase, cbb3-type (M00156)
* NADH:quinone oxidoreductase, prokaryotes (M00144)
* Succinate dehydrogenase, prokaryotes (M00149)
* Cytochrome bc1 complex respiratory unit (M00151)
* Cytochrome c oxidase, prokaryotes (M00155)
* Cytochrome o ubiquinol oxidase (M00417)
* F-type ATPase, prokaryotes and chloroplasts (M00157)
